Pathway: Amino sugar and nucleotide sugar metabolism - Streptomyces malaysiensis HNM0141
KEGG pathway ssoi00520
Organism: Streptomyces malaysiensis HNM0141 (Prokaryotes > Bacteria > Actinomycetota > Streptomyces)
Derived from the reference map by orthology, which does not show that the pathway is active here.
Class: Metabolism > Carbohydrate metabolism

UDP-MurNAc biosynthesis, Fru-6P => UDP-MurNAc (module M00995, complete in this genome)
(1) D-Fructose 6-phosphate => D-Glucosamine 6-phosphate. L-Glutamine + D-Fructose 6-phosphate <=> L-Glutamate + D-Glucosamine 6-phosphate (R00768, EC 2.6.1.16). Catalysed by glutamine---fructose-6-phosphate transaminase (isomerizing): glmS (I1A49_26530), I1A49_29705, glmS (I1A49_17980).
(2) D-Glucosamine 6-phosphate <=> alpha-D-Glucosamine 1-phosphate. alpha-D-Glucosamine 1-phosphate <=> D-Glucosamine 6-phosphate (R02060, EC 5.4.2.10). Catalysed by phosphoglucosamine mutase: I1A49_26515.
(3) alpha-D-Glucosamine 1-phosphate => N-Acetyl-alpha-D-glucosamine 1-phosphate. Acetyl-CoA + alpha-D-Glucosamine 1-phosphate <=> CoA + N-Acetyl-alpha-D-glucosamine 1-phosphate (R05332, EC 2.3.1.157). Catalysed by bifunctional UDP-N-acetylglucosamine pyrophosphorylase / glucosamine-1-phosphate N-acetyltransferase: glmU (I1A49_27860), I1A49_32900.
(4) N-Acetyl-alpha-D-glucosamine 1-phosphate => UDP-N-acetyl-alpha-D-glucosamine. UTP + N-Acetyl-alpha-D-glucosamine 1-phosphate <=> Diphosphate + UDP-N-acetyl-alpha-D-glucosamine (R00416, EC 2.7.7.23). Catalysed by bifunctional UDP-N-acetylglucosamine pyrophosphorylase / glucosamine-1-phosphate N-acetyltransferase: glmU, I1A49_32900.
(5) UDP-N-acetyl-alpha-D-glucosamine => UDP-N-acetyl-3-(1-carboxyvinyl)-D-glucosamine. Phosphoenolpyruvate + UDP-N-acetyl-alpha-D-glucosamine <=> UDP-N-acetyl-3-(1-carboxyvinyl)-D-glucosamine + Orthophosphate (R00660, EC 2.5.1.7). Catalysed by UDP-N-acetylglucosamine 1-carboxyvinyltransferase: I1A49_33165, I1A49_00895, murA (I1A49_19030).
(6) UDP-N-acetyl-3-(1-carboxyvinyl)-D-glucosamine => UDP-N-acetylmuramate. UDP-N-acetylmuramate + NAD+ <=> UDP-N-acetyl-3-(1-carboxyvinyl)-D-glucosamine + NADH + H+ (R03191, EC 1.3.1.98). Catalysed by UDP-N-acetylmuramate dehydrogenase: I1A49_26180. Alternatively: UDP-N-acetylmuramate + NADP+ <=> UDP-N-acetyl-3-(1-carboxyvinyl)-D-glucosamine + NADPH + H+ (R03192, EC 1.3.1.98). Catalysed by UDP-N-acetylmuramate dehydrogenase: I1A49_26180.

GDP-Man biosynthesis, Fru-6P => GDP-Man (module M01000, complete in this genome)
(1) D-Fructose 6-phosphate <=> D-Mannose 6-phosphate. D-Mannose 6-phosphate <=> D-Fructose 6-phosphate (R00772, EC 5.3.1.8). Catalysed by mannose-6-phosphate isomerase: manA (I1A49_19445).
(2) D-Mannose 6-phosphate <=> D-Mannose 1-phosphate (R01818, EC 5.4.2.8). Catalysed by phosphomannomutase: I1A49_19460, I1A49_20010; mannose-1-phosphate guanylyltransferase / phosphomannomutase: I1A49_06895.
(3) D-Mannose 1-phosphate <=> GDP-mannose. GTP + D-Mannose 1-phosphate <=> Diphosphate + GDP-mannose (R00885, EC 2.7.7.13). Catalysed by mannose-1-phosphate guanylyltransferase: I1A49_19515; mannose-1-phosphate guanylyltransferase / phosphomannomutase: I1A49_06895.

UDP-Gal biosynthesis, Gal => UDP-Gal (module M00554, complete in this genome)
(1) alpha-D-Galactose => alpha-D-Galactose 1-phosphate. ATP + alpha-D-Galactose <=> ADP + alpha-D-Galactose 1-phosphate (R01092, EC 2.7.1.6). Catalysed by galactokinase: galK (I1A49_27800).
(2) alpha-D-Galactose 1-phosphate <=> UDP-alpha-D-galactose. UDP-glucose + alpha-D-Galactose 1-phosphate <=> D-Glucose 1-phosphate + UDP-alpha-D-galactose (R00955, EC 2.7.7.12). Catalysed by UDPglucose--hexose-1-phosphate uridylyltransferase: galT (I1A49_27790).

UDP-Glc biosynthesis, Glc => UDP-Glc (module M00549, partly present)
(1) alpha-D-Glucose => alpha-D-Glucose 6-phosphate. ATP + alpha-D-Glucose <=> ADP + alpha-D-Glucose 6-phosphate (R01786, EC 2.7.1.2). Catalysed by glucokinase: I1A49_28855, I1A49_34110, I1A49_07530, I1A49_13465, I1A49_21130. Alternatively: Polyphosphate + alpha-D-Glucose <=> Polyphosphate + alpha-D-Glucose 6-phosphate (R02189, EC 2.7.1.63). Catalysed by polyphosphate glucokinase: I1A49_28640.
(2) alpha-D-Glucose 6-phosphate <=> D-Glucose 1-phosphate. Reaction R00959. No gene is listed for this step.
(3) D-Glucose 1-phosphate <=> UDP-glucose. UTP + D-Glucose 1-phosphate <=> Diphosphate + UDP-glucose (R00289, EC 2.7.7.9). Catalysed by UTP--glucose-1-phosphate uridylyltransferase: galU (I1A49_27510).

Further reactions
  1,6-Anhydro-N-acetyl-beta-muramate => N-Acetylmuramic acid 6-phosphate. ATP + 1,6-Anhydro-N-acetyl-beta-muramate + H2O <=> ADP + N-Acetylmuramic acid 6-phosphate (R12755, EC 2.7.1.170). Catalysed by anhydro-N-acetylmuramic acid kinase: I1A49_39885.
  UDP-glucose => UDP-glucuronate. UDP-glucose + H2O + 2 NAD+ <=> UDP-glucuronate + 2 NADH + 2 H+ (R00286, EC 1.1.1.22). Catalysed by UDPglucose 6-dehydrogenase: I1A49_06445, I1A49_19570.
  UDP-glucose <=> UDP-alpha-D-galactose (R00291, EC 5.1.3.2). Catalysed by UDP-glucose 4-epimerase: I1A49_25570, galE (I1A49_27795), galE (I1A49_35505), galE (I1A49_37045), I1A49_16095.
  D-Glucosamine 6-phosphate => D-Fructose 6-phosphate. D-Glucosamine 6-phosphate + H2O <=> D-Fructose 6-phosphate + Ammonia (R00765, EC 3.5.99.6). Catalysed by glucosamine-6-phosphate deaminase: I1A49_01790.
  UDP-N-acetyl-alpha-D-glucosamine <=> UDP-N-acetyl-D-mannosamine (R00420, EC 5.1.3.14). Catalysed by UDP-N-acetylglucosamine 2-epimerase (non-hydrolysing): wecB (I1A49_04870).
  Chitin => N-Acetyl-D-glucosamine. Chitin + H2O <=> N-Acetyl-D-glucosamine + Chitin (R01206, EC 3.2.1.14). Catalysed by chitinase: I1A49_37070, I1A49_08570, I1A49_28390, I1A49_30600.
  N-Acetyl-D-glucosamine 6-phosphate => D-Glucosamine 6-phosphate. N-Acetyl-D-glucosamine 6-phosphate + H2O <=> D-Glucosamine 6-phosphate + Acetate (R02059, EC 3.5.1.25). Catalysed by N-acetylglucosamine-6-phosphate deacetylase: nagA (I1A49_21135).
  N-Acetyl-D-glucosamine => N-Acetyl-D-glucosamine 6-phosphate. Protein N(pi)-phospho-L-histidine + N-Acetyl-D-glucosamine <=> Protein histidine + N-Acetyl-D-glucosamine 6-phosphate (R05199, EC 2.7.1.193). Catalysed by sugar PTS system EIIA component: I1A49_06920; N-acetylglucosamine PTS system EIICBA or EIICB component: I1A49_18770.
  Chitosan => D-Glucosaminide. Chitosan + H2O <=> D-Glucosaminide + Chitosan (R02833, EC 3.2.1.132). Catalysed by chitosanase: I1A49_35685.
  D-Glucosaminide => D-Glucosamine. D-Glucosamine + D-Glucosaminide <=> D-Glucosaminide + H2O (R01966, EC 3.2.1.165). Catalysed by exo-1,4-beta-D-glucosaminidase: I1A49_39755.
  Chitin => Chitobiose. Chitin + H2O <=> Chitobiose + Chitin (R02334, EC 3.2.1.14). Catalysed by chitinase: I1A49_37070, I1A49_08570, I1A49_28390, I1A49_30600.
  Chitobiose => N-Acetyl-D-glucosamine. Chitobiose + H2O <=> 2 N-Acetyl-D-glucosamine (R00022, EC 3.2.1.52). Catalysed by beta-N-acetylhexosaminidase: I1A49_29700, I1A49_10465, I1A49_17845; hexosaminidase: I1A49_17965, I1A49_18995, I1A49_20285.
  N-Acetylmuramic acid 6-phosphate <=> N-Acetyl-D-glucosamine 6-phosphate. (R)-Lactate + N-Acetyl-D-glucosamine 6-phosphate <=> N-Acetylmuramic acid 6-phosphate + H2O (R08555, EC 4.2.1.126). Catalysed by N-acetylmuramic acid 6-phosphate etherase: murQ (I1A49_21080).
  N-Acetylmuramate => N-Acetylmuramic acid 6-phosphate. N-Acetylmuramate + Protein N(pi)-phospho-L-histidine <=> N-Acetylmuramic acid 6-phosphate + Protein histidine (R08559, EC 2.7.1.192). Catalysed by sugar PTS system EIIA component: I1A49_06920.
  alpha-D-Glucose 6-phosphate <=> beta-D-Fructose 6-phosphate (R02740, EC 5.3.1.9). Catalysed by glucose-6-phosphate isomerase: pgi (I1A49_12565).
  alpha-D-Glucose 6-phosphate <=> D-Fructose 6-phosphate (R13199, EC 5.3.1.9). Catalysed by glucose-6-phosphate isomerase: pgi.
  Arabinan => L-Arabinose. Arabinan + H2O <=> Arabinan + L-Arabinose (R01762, EC 3.2.1.55). Catalysed by alpha-L-arabinofuranosidase: I1A49_15100; arabinoxylan arabinofuranohydrolase: I1A49_00150.
  D-Fructose => D-Fructose 6-phosphate. ATP + D-Fructose <=> ADP + D-Fructose 6-phosphate (R00760, EC 2.7.1.4). Catalysed by fructokinase: I1A49_12635.
  D-Glucose => alpha-D-Glucose 6-phosphate. Protein N(pi)-phospho-L-histidine + D-Glucose <=> Protein histidine + alpha-D-Glucose 6-phosphate (R02738, EC 2.7.1.199). Catalysed by sugar PTS system EIIA component: I1A49_06920.

Other genes on the map
  I1A49_20150: N-acetylneuraminate synthase family protein [K01654; EC 2.5.1.56]
  I1A49_26740: nucleotide sugar dehydrogenase [K13015; EC 1.1.1.136]
  I1A49_37020: DegT/DnrJ/EryC1/StrS family aminotransferase [K13010; EC 2.6.1.102]

Compounds on the reference map, across all species
UDP-glucose; D-Glucose; UDP-N-acetyl-alpha-D-glucosamine; UDP-alpha-D-galactose; D-Fructose 6-phosphate; D-Fructose; GDP-mannose; D-Glucose 1-phosphate; CMP-N-acetylneuraminate; N-Acetyl-D-glucosamine; D-Mannose; UDP-glucuronate; D-Xylose; UDP-D-xylose; D-Glucuronate; UDP-N-acetyl-D-galactosamine; D-Arabinose; L-Arabinose; alpha-D-Glucose; N-Acetylneuraminate; D-Mannose 6-phosphate; GDP-L-fucose; D-Glucosamine; D-Galacturonate; D-Glucosamine 6-phosphate; N-Acetyl-D-glucosamine 6-phosphate; GDP-glucose; alpha-D-Galactose 1-phosphate; Chitin; ADP-glucose; CDP-glucose; UDP-D-galacturonate; D-Mannose 1-phosphate; N-Acetyl-D-mannosamine; alpha-D-Glucose 6-phosphate; Pectin; Chitosan; UDP-L-arabinose; GDP-D-mannuronate; alpha-D-Galactose; Ferricytochrome b5; Ferrocytochrome b5; L-Fucose; UDP-N-acetylmuramate; N-Acetyl-D-galactosamine; UDP-N-acetyl-D-mannosamine; CDP-4-dehydro-6-deoxy-D-glucose; GDP-4-dehydro-6-deoxy-D-mannose; UDP-apiose; Chitobiose; CDP-abequose; UDP-L-rhamnose; GDP-L-galactose; 1,4-beta-D-Xylan; Arabinan; N-Acetylmuramate; GDP-6-deoxy-D-talose; L-Fucose 1-phosphate; GDP-6-deoxy-D-mannose; N-Glycoloyl-neuraminate; CDP-3,6-dideoxy-D-glucose; CDP-3,6-dideoxy-D-mannose; CMP-N-glycoloylneuraminate; UDP-alpha-D-galactofuranose; beta-L-Arabinose 1-phosphate; 1-Phospho-alpha-D-galacturonate; UDP-4-dehydro-6-deoxy-D-glucose; N-Acetyl-D-mannosamine 6-phosphate; CDP-4-dehydro-3,6-dideoxy-D-glucose; N-Acetyl-alpha-D-glucosamine 1-phosphate; UDP-N-acetyl-2-amino-2-deoxy-D-glucuronate; UDP-2-acetamido-4-dehydro-2,6-dideoxyglucose; UDP-2-acetamido-4-amino-2,4,6-trideoxy-alpha-D-glucose; UDP-N-acetyl-3-(1-carboxyvinyl)-D-glucosamine; D-Glucuronate 1-phosphate; D-Glucosaminide; alpha-D-Glucosamine 1-phosphate; UDP-N-acetyl-D-mannosaminouronate; N-Acetylneuraminate 9-phosphate; D-Galactosamine 6-phosphate; UDP-6-sulfoquinovose; UDP-N-acetyl-D-galactosaminuronic acid; GDP-L-gulose; UDP-L-Ara4N; UDP-L-Ara4FN; UDP-L-Ara4O; Undecaprenyl phosphate alpha-L-Ara4FN; Undecaprenyl phosphate alpha-L-Ara4N; alpha-D-Arabinopyranose 1-phosphate; N-Acetylmuramic acid 6-phosphate; GDP-D-arabinopyranose; CDP-4-dehydro-3,6-dideoxy-D-glucose epimer; CDP-ascarylose; UDP-4-keto-rhamnose; N-Acetyl-alpha-D-galactosamine 1-phosphate; UDP-L-arabinofuranose; UDP-2,3-diacetamido-2,3-dideoxy-alpha-D-glucuronate; UDP-2,3-diacetamido-2,3-dideoxy-alpha-D-mannuronate; 1,6-Anhydro-N-acetyl-beta-muramate; UDP-2-acetamido-2,6-dideoxy-beta-L-arabino-hexos-4-ulose; UDP-4-amino-4,6-dideoxy-N-acetyl-beta-L-altrosamine; UDP-2,4-bis(acetamido)-2,4,6-trideoxy-beta-L-altropyranose; 2,4-Bis(acetamido)-2,4,6-trideoxy-beta-L-altropyranose; Pseudaminic acid; CMP-pseudaminic acid; UDP-N,N'-diacetylbacillosamine; UDP-2-acetamido-3-amino-2,3-dideoxy-alpha-D-glucuronate; UDP-2-acetamido-2-deoxy-alpha-D-ribo-hex-3-uluronate; N,N'-Diacetyllegionaminate; CMP-N,N'-diacetyllegionaminate; 2,4-Diacetamido-2,4,6-trideoxy-D-mannopyranose; GDP-4-amino-4,6-dideoxy-alpha-D-mannose; GDP-4-acetamido-4,6-dideoxy-alpha-D-mannose; 3-Deoxy-D-glycero-D-galacto-non-2-ulopyranosonate; N-Acetylmuramic acid alpha-1-phosphate; 3-Deoxy-D-glycero-D-galacto-non-2-ulopyranosonate 9-phosphate; CMP-3-deoxy-D-glycero-D-galacto-non-2-ulopyranosonate; alpha-D-Galactosamine 1-phosphate

Modules complete in this genome
  UDP-Gal biosynthesis, Gal => UDP-Gal (M00554)
  UDP-GlcNAc biosynthesis, prokaryotes, Fru-6P => UDP-GlcNAc (M00909)
  UDP-MurNAc biosynthesis, Fru-6P => UDP-MurNAc (M00995)
  GDP-Man biosynthesis, Fru-6P => GDP-Man (M01000)

Related pathways
  Glycolysis / Gluconeogenesis; Pentose and glucuronate interconversions; Fructose and mannose metabolism; Galactose metabolism; Ascorbate and aldarate metabolism; Starch and sucrose metabolism; Polyketide sugar unit biosynthesis; Acarbose and validamycin biosynthesis; Peptidoglycan biosynthesis
